Pathway: Valine, leucine and isoleucine biosynthesis - Actinoplanes sichuanensis
KEGG pathway asic00290
Organism: Actinoplanes sichuanensis (Prokaryotes > Bacteria > Actinomycetota > Actinoplanes)
The steps and any description are KEGG's general ones. This genome's genes are matched to them by orthology.
Class: Metabolism > Amino acid metabolism

Valine/isoleucine biosynthesis, pyruvate => valine / 2-oxobutanoate => isoleucine (module M00019, complete in this genome):
1. Pyruvate => (S)-2-Acetolactate. (S)-2-Acetolactate + CO2 <=> 2 Pyruvate (R00226, EC 2.2.1.6). Catalysed by acetolactate synthase I/II/III large subunit: Q0Z83_098760, ilvB (Q0Z83_040560); acetolactate synthase I/III small subunit: ilvN (Q0Z83_098770).
2. (S)-2-Acetolactate <=> 3-Hydroxy-3-methyl-2-oxobutanoic acid (R05071, EC 1.1.1.86). Catalysed by ketol-acid reductoisomerase: ilvC (Q0Z83_098780).
3. 3-Hydroxy-3-methyl-2-oxobutanoic acid <=> (R)-2,3-Dihydroxy-3-methylbutanoate. (R)-2,3-Dihydroxy-3-methylbutanoate + NADP+ <=> 3-Hydroxy-3-methyl-2-oxobutanoic acid + NADPH + H+ (R04440, EC 1.1.1.86). Catalysed by ketol-acid reductoisomerase: ilvC.
Alternative to steps 2-3: (S)-2-Acetolactate => (R)-2,3-Dihydroxy-3-methylbutanoate. (R)-2,3-Dihydroxy-3-methylbutanoate + NADP+ <=> (S)-2-Acetolactate + NADPH + H+ (R04439, EC 1.1.1.86). Catalysed by ketol-acid reductoisomerase: ilvC.
4. (R)-2,3-Dihydroxy-3-methylbutanoate => 3-Methyl-2-oxobutanoic acid. (R)-2,3-Dihydroxy-3-methylbutanoate <=> 3-Methyl-2-oxobutanoic acid + H2O (R04441, EC 4.2.1.9). Catalysed by dihydroxy-acid dehydratase: ilvD (Q0Z83_098740).
5. 3-Methyl-2-oxobutanoic acid => L-Valine. L-Valine + 2-Oxoglutarate <=> 3-Methyl-2-oxobutanoic acid + L-Glutamate (R01214, EC 2.6.1.42). Catalysed by branched-chain amino acid aminotransferase: Q0Z83_098930, Q0Z83_067140.
6. New starting compound: 2-Oxobutanoate => (S)-2-Aceto-2-hydroxybutanoate. Pyruvate + 2-Oxobutanoate <=> (S)-2-Aceto-2-hydroxybutanoate + CO2 (R08648, EC 2.2.1.6). Catalysed by acetolactate synthase I/II/III large subunit: Q0Z83_098760, ilvB; acetolactate synthase I/III small subunit: ilvN.
7. (S)-2-Aceto-2-hydroxybutanoate <=> (R)-3-Hydroxy-3-methyl-2-oxopentanoate (R05069, EC 1.1.1.86). Catalysed by ketol-acid reductoisomerase: ilvC.
8. (R)-3-Hydroxy-3-methyl-2-oxopentanoate <=> (R)-2,3-Dihydroxy-3-methylpentanoate. (R)-2,3-Dihydroxy-3-methylpentanoate + NADP+ <=> (R)-3-Hydroxy-3-methyl-2-oxopentanoate + NADPH + H+ (R05068, EC 1.1.1.86). Catalysed by ketol-acid reductoisomerase: ilvC.
9. (R)-2,3-Dihydroxy-3-methylpentanoate => (S)-3-Methyl-2-oxopentanoic acid. (R)-2,3-Dihydroxy-3-methylpentanoate <=> (S)-3-Methyl-2-oxopentanoic acid + H2O (R05070, EC 4.2.1.9). Catalysed by dihydroxy-acid dehydratase: ilvD.
10. (S)-3-Methyl-2-oxopentanoic acid => L-Isoleucine. L-Isoleucine + 2-Oxoglutarate <=> (S)-3-Methyl-2-oxopentanoic acid + L-Glutamate (R02199, EC 2.6.1.42). Catalysed by branched-chain amino acid aminotransferase: Q0Z83_098930, Q0Z83_067140.

Leucine biosynthesis, 2-oxoisovalerate => 2-oxoisocaproate (module M00432, complete in this genome):
1. 3-Methyl-2-oxobutanoic acid + Acetyl-CoA => alpha-Isopropylmalate. alpha-Isopropylmalate + CoA <=> Acetyl-CoA + 3-Methyl-2-oxobutanoic acid + H2O (R01213, EC 2.3.3.13). Catalysed by 2-isopropylmalate synthase: leuA (Q0Z83_091230), cimA (Q0Z83_098960).
2. alpha-Isopropylmalate <=> (2R,3S)-3-Isopropylmalate. alpha-Isopropylmalate <=> 2-Isopropylmaleate + H2O (R03968, EC 4.2.1.33). Catalysed by 3-isopropylmalate/(R)-2-methylmalate dehydratase large subunit: leuC (Q0Z83_099160); 3-isopropylmalate/(R)-2-methylmalate dehydratase small subunit: leuD (Q0Z83_099170). Then: (2R,3S)-3-Isopropylmalate <=> 2-Isopropylmaleate + H2O (R04001, EC 4.2.1.33). Catalysed by 3-isopropylmalate/(R)-2-methylmalate dehydratase large subunit: leuC; 3-isopropylmalate/(R)-2-methylmalate dehydratase small subunit: leuD.
3. (2R,3S)-3-Isopropylmalate => 4-Methyl-2-oxopentanoate. (2R,3S)-3-Isopropylmalate + NAD+ <=> (2S)-2-Isopropyl-3-oxosuccinate + NADH + H+ (R04426, EC 1.1.1.85). Catalysed by 3-isopropylmalate dehydrogenase: Q0Z83_098920. Then: 4-Methyl-2-oxopentanoate + CO2 <=> (2S)-2-Isopropyl-3-oxosuccinate (R01652). Non-enzymatic.

Isoleucine biosynthesis, pyruvate => 2-oxobutanoate (module M00535, partly present):
1. Pyruvate => (R)-2-Methylmalate. Reaction R07399. No gene is listed for this step.
2. (R)-2-Methylmalate => 2-Methylmaleate. (R)-2-Methylmalate <=> 2-Methylmaleate + H2O (R03896, EC 4.2.1.35). Catalysed by 3-isopropylmalate/(R)-2-methylmalate dehydratase large subunit: leuC; 3-isopropylmalate/(R)-2-methylmalate dehydratase small subunit: leuD.
3. 2-Methylmaleate => D-erythro-3-Methylmalate. 2-Methylmaleate + H2O <=> D-erythro-3-Methylmalate (R03898, EC 4.2.1.35). Catalysed by 3-isopropylmalate/(R)-2-methylmalate dehydratase large subunit: leuC; 3-isopropylmalate/(R)-2-methylmalate dehydratase small subunit: leuD.
4. D-erythro-3-Methylmalate => 2-Oxobutanoate. 2-Oxobutanoate + CO2 + NADH + H+ <=> D-erythro-3-Methylmalate + NAD+ (R00994, EC 1.1.1.85). Catalysed by 3-isopropylmalate dehydrogenase: Q0Z83_098920.

Further reactions:
L-Threonine => 2-Oxobutanoate. L-Threonine <=> 2-Oxobutanoate + Ammonia (R00996, EC 4.3.1.19). Catalysed by threonine dehydratase: Q0Z83_101010, Q0Z83_074290, ilvA (Q0Z83_080010).
3-Methyl-2-oxobutanoic acid <=> L-Valine. L-Valine + Pyruvate <=> 3-Methyl-2-oxobutanoic acid + L-Alanine (R01215, EC 2.6.1.66). Catalysed by alanine-synthesizing transaminase: Q0Z83_010120.
3-Methyl-2-oxobutanoic acid => L-Valine. L-Valine + H2O + NAD+ <=> 3-Methyl-2-oxobutanoic acid + Ammonia + NADH + H+ (R01434, EC 1.4.1.9). Catalysed by leucine dehydrogenase: Q0Z83_002840, Q0Z83_029200.
(S)-3-Methyl-2-oxopentanoic acid => L-Isoleucine. L-Isoleucine + NAD+ + H2O <=> (S)-3-Methyl-2-oxopentanoic acid + Ammonia + NADH + H+ (R02196, EC 1.4.1.9). Catalysed by leucine dehydrogenase: Q0Z83_002840, Q0Z83_029200.
L-Leucine <=> 4-Methyl-2-oxopentanoate. L-Leucine + H2O + NAD+ <=> 4-Methyl-2-oxopentanoate + Ammonia + NADH + H+ (R01088, EC 1.4.1.9). Catalysed by leucine dehydrogenase: Q0Z83_002840, Q0Z83_029200.
L-Leucine <=> 4-Methyl-2-oxopentanoate. L-Leucine + 2-Oxoglutarate <=> 4-Methyl-2-oxopentanoate + L-Glutamate (R01090, EC 2.6.1.42). Catalysed by branched-chain amino acid aminotransferase: Q0Z83_098930, Q0Z83_067140.

Modules complete in this genome:
Valine/isoleucine biosynthesis, pyruvate => valine / 2-oxobutanoate => isoleucine (M00019)
Isoleucine biosynthesis, threonine => 2-oxobutanoate => isoleucine (M00570)
Leucine biosynthesis, 2-oxoisovalerate => 2-oxoisocaproate (M00432)
